# Carbohydrate metabolism > gluconeogenesis

Organism: Davidia involucrata
Source: MapMan bin assignment (PLAZA 5.0)

Carbohydrate metabolism > gluconeogenesis > phosphoenolpyruvate carboxykinase (4):
- Dinv04510
- Dinv26993
- Dinv36992
- Dinv44892

Carbohydrate metabolism > gluconeogenesis > pyruvate orthophosphate dikinase activity (4):
- Dinv17835
- Dinv20013
- Dinv20014
- Dinv44455

Carbohydrate metabolism > gluconeogenesis > cytosolic fructose-1,6-bisphosphatase (2):
Dinv24244, Dinv25853

Identifier: 3.10
Parent bin: Carbohydrate metabolism
Child terms with annotated genes: Carbohydrate metabolism > gluconeogenesis > phosphoenolpyruvate carboxykinase (4); Carbohydrate metabolism > gluconeogenesis > pyruvate orthophosphate dikinase activity (4); Carbohydrate metabolism > gluconeogenesis > cytosolic fructose-1,6-bisphosphatase (2)
